Organism: Chara braunii. Proteins placed by automatic annotation (unreviewed entries).

Sub-pathway: myo-inositol from D-glucose 6-phosphate
Step 1 of 2: inositol-3-phosphate synthase (EC 5.5.1.4). Genes: CBR_g12025 (A0A388KQV3)
  D-glucose 6-phosphate = 1D-myo-inositol 3-phosphate [RHEA:10716]
Step 2 of 2: inositol-phosphate phosphatase (EC 3.1.3.25). Genes: CBR_g30341 (A0A388JX87), CBR_g49488 (A0A388K509)
  a myo-inositol phosphate + H2O = myo-inositol + phosphate [RHEA:24056]

Pathway: myo-inositol biosynthesis (polyol metabolism) in Chara braunii.
